Pathway: Histidine metabolism - Thunnus thynnus (Atlantic bluefin tuna)
KEGG pathway tty00340
Organism: Thunnus thynnus (Atlantic bluefin tuna) (Eukaryotes > Animals > Fishes > other Teleostei)
Projected from a reference pathway through KEGG orthologs, so not all of it need apply to this organism.
Class: Metabolism > Amino acid metabolism

Histidine degradation, histidine => N-formiminoglutamate => glutamate (module M00045, complete in this genome):
(1) L-Histidine => Urocanate. L-Histidine <=> Urocanate + Ammonia (R01168, EC 4.3.1.3). Catalysed by histidine ammonia-lyase: 137175491, hal (137183265).
(2) Urocanate => 4-Imidazolone-5-propanoate. 4-Imidazolone-5-propanoate <=> Urocanate + H2O (R02914, EC 4.2.1.49). Catalysed by urocanate hydratase: uroc1 (137181611).
(3) 4-Imidazolone-5-propanoate => N-Formimino-L-glutamate. 4-Imidazolone-5-propanoate + H2O <=> N-Formimino-L-glutamate (R02288, EC 3.5.2.7). Catalysed by imidazolonepropionase: amdhd1 (137175763).
(4) N-Formimino-L-glutamate => N-Formyl-L-glutamate. Reaction R02286. No gene is listed for this step.
(5) N-Formyl-L-glutamate => L-Glutamate. Reaction R00525. No gene is listed for this step.
* Alternative to steps 4-5: N-Formimino-L-glutamate <=> L-Glutamate. 5-Formiminotetrahydrofolate + L-Glutamate <=> Tetrahydrofolate + N-Formimino-L-glutamate (R02287, EC 2.1.2.5). Catalysed by glutamate formiminotransferase / formiminotetrahydrofolate cyclodeaminase: ftcd (137176852).

Further reactions:
* Imidazole-4-acetaldehyde => Imidazole-4-acetate. Imidazole-4-acetaldehyde + NAD+ + H2O <=> Imidazole-4-acetate + NADH + H+ (R04065, EC 1.2.1.3). Catalysed by aldehyde dehydrogenase (NAD+): aldh16a1 (137168488), 137185612, 137185613, 137192016, aldh3a2b (137195772); aldehyde dehydrogenase family 9 member A1: aldh9a1a.1 (137188307), aldh9a1b (137193847); aldehyde dehydrogenase family 7 member A1: aldh7a1 (137187736).
* N-Formyl-L-aspartate => L-Aspartate. N-Formyl-L-aspartate + H2O <=> Formate + L-Aspartate (R00526, EC 3.5.1.15). Catalysed by aspartoacylase: aspa (137195311).
* Carnosine => L-Histidine. Carnosine + H2O <=> beta-Alanine + L-Histidine (R01166, EC 3.4.13.18). Catalysed by cytosolic nonspecific dipeptidase: cndp2 (137198860).
* L-Histidine => Histamine. L-Histidine <=> Histamine + CO2 (R01167, EC 4.1.1.22). Catalysed by histidine decarboxylase: hdc (137179950).
* Histamine => Imidazole-4-acetaldehyde. Histamine + Oxygen + H2O <=> Imidazole-4-acetaldehyde + Ammonia + Hydrogen peroxide (R02150, EC 1.4.3.22). Catalysed by diamine oxidase: aoc1 (137172866).
* N-Methylhistamine => Methylimidazole acetaldehyde. N-Methylhistamine + H2O + Oxygen <=> Methylimidazole acetaldehyde + Ammonia + Hydrogen peroxide (R04674, EC 1.4.3.22, 1.4.3.4). Catalysed by monoamine oxidase: si:ch211-127i16.2 (137171142), maoa (137192991); diamine oxidase: aoc1.
* Methylimidazole acetaldehyde => Methylimidazoleacetic acid. Methylimidazole acetaldehyde + NAD+ + H2O <=> Methylimidazoleacetic acid + NADH + H+ (R04996, EC 1.2.1.5). Catalysed by aldehyde dehydrogenase (NAD(P)+): aldh3b1 (137168588), aldh3b4 (137196636).
* Carnosine => beta-Alanyl-N(pi)-methyl-L-histidine. S-Adenosyl-L-methionine + Carnosine <=> S-Adenosyl-L-homocysteine + beta-Alanyl-N(pi)-methyl-L-histidine (R02144, EC 2.1.1.22). Catalysed by carnosine N-methyltransferase: carnmt1 (137194046).

Modules complete in this genome:
* Histidine degradation, histidine => N-formiminoglutamate => glutamate (M00045)
